# Secondary metabolism > terpenoids > carotenoid biosynthesis > carotenes

Organism: Ananas comosus
Source: MapMan bin assignment (PLAZA 5.0)

Secondary metabolism > terpenoids > carotenoid biosynthesis > carotenes > phytoene synthase (PSY) (3):
Aco009217, Aco013002, LOC109713463

Secondary metabolism > terpenoids > carotenoid biosynthesis > carotenes > phytoene desaturase (PDS) (1):
LOC109720915

Secondary metabolism > terpenoids > carotenoid biosynthesis > carotenes > zeta-carotene isomerase (Z-ISO) (1):
Aco016099

Secondary metabolism > terpenoids > carotenoid biosynthesis > carotenes > zeta-carotene desaturase (ZDS) (1):
LOC109712680

Secondary metabolism > terpenoids > carotenoid biosynthesis > carotenes > lycopene epsilon cyclase (LCY-e) (1):
- LOC109722204 (lycopene epsilon cyclase, chloroplastic)

Secondary metabolism > terpenoids > carotenoid biosynthesis > carotenes > lycopene beta cyclase (LCY-b) (2):
- LOC109724994 (lycopene beta cyclase, chloroplastic)
- LOC109726051 (capsanthin/capsorubin synthase, chromoplastic-like)

Secondary metabolism > terpenoids > carotenoid biosynthesis > carotenes > carotenoid isomerase (CrtISO) (1):
LOC109715334

Identifier: 9.1.6.1
Parent bin: Secondary metabolism > terpenoids > carotenoid biosynthesis
Child terms with annotated genes: Secondary metabolism > terpenoids > carotenoid biosynthesis > carotenes > phytoene synthase (PSY) (3); Secondary metabolism > terpenoids > carotenoid biosynthesis > carotenes > phytoene desaturase (PDS) (1); Secondary metabolism > terpenoids > carotenoid biosynthesis > carotenes > zeta-carotene isomerase (Z-ISO) (1); Secondary metabolism > terpenoids > carotenoid biosynthesis > carotenes > zeta-carotene desaturase (ZDS) (1); Secondary metabolism > terpenoids > carotenoid biosynthesis > carotenes > lycopene epsilon cyclase (LCY-e) (1); Secondary metabolism > terpenoids > carotenoid biosynthesis > carotenes > lycopene beta cyclase (LCY-b) (2); Secondary metabolism > terpenoids > carotenoid biosynthesis > carotenes > carotenoid isomerase (CrtISO) (1)
